A KEGG organism pathway
Organism: Argiope bruennichi (wasp spider) (Eukaryotes > Animals > other Arthropods > Chelicerates)
The steps and any description are KEGG's general ones. This genome's genes are matched to them by orthology.

[Reaction sequence 1]
1. L-Glutamate => gamma-L-Glutamyl-L-cysteine. ATP + L-Glutamate + L-Cysteine <=> ADP + Orthophosphate + gamma-L-Glutamyl-L-cysteine (R00894, EC 6.3.2.2). Catalysed by glutamate---cysteine ligase catalytic subunit: Gclc (129972600); glutamate---cysteine ligase regulatory subunit: Gclm (129981647).
2. gamma-L-Glutamyl-L-cysteine => Glutathione. ATP + gamma-L-Glutamyl-L-cysteine + Glycine <=> ADP + Orthophosphate + Glutathione (R00497, EC 6.3.2.3). Catalysed by glutathione synthase: 129963218.

[Further reactions]
gamma-L-Glutamyl-L-cysteine => L-Cysteine + 5-Oxoproline. gamma-L-Glutamyl-L-cysteine <=> 5-Oxoproline + L-Cysteine (R02743, EC 4.3.2.9). Catalysed by gamma-glutamylcyclotransferase: 129974869, 129963705.
5-Oxoproline => L-Glutamate. ATP + 5-Oxoproline + 2 H2O <=> ADP + Orthophosphate + L-Glutamate (R00251, EC 3.5.2.9). Catalysed by 5-oxoprolinase (ATP-hydrolysing): 129964134.
NADPH + Glutathione disulfide => NADP+ + Glutathione. 2 Glutathione + NADP+ <=> Glutathione disulfide + NADPH + H+ (R00115, EC 1.8.1.7). Catalysed by glutathione reductase (NADPH): 129973008.
Glutathione => Glutathione disulfide. Hydrogen peroxide + 2 Glutathione <=> Glutathione disulfide + 2 H2O (R00274, EC 1.11.1.9). Catalysed by glutathione peroxidase: 129972110.
Glutathione => Cys-Gly + L-Glutamate. Glutathione + H2O <=> Cys-Gly + L-Glutamate (R00494, EC 3.4.19.13). Catalysed by gamma-glutamyltranspeptidase / glutathione hydrolase: 129989198; gamma-glutamyltranspeptidase / glutathione hydrolase / leukotriene-C4 hydrolase: 129976247, 129965446.
Cys-Gly => Glycine + L-Cysteine. Cys-Gly + H2O <=> L-Cysteine + Glycine (R00899, EC 3.4.11.1, 3.4.11.2). Catalysed by leucyl aminopeptidase: Dip-B (129961622); aminopeptidase N: 129960478, 129974927; cytosol aminopeptidase: 129969563.
Glutathione + L-Amino acid => (5-L-Glutamyl)-L-amino acid + Cys-Gly. Glutathione + L-Amino acid <=> Cys-Gly + (5-L-Glutamyl)-L-amino acid (R01262, EC 2.3.2.2). Catalysed by gamma-glutamyltranspeptidase / glutathione hydrolase: 129989198; gamma-glutamyltranspeptidase / glutathione hydrolase / leukotriene-C4 hydrolase: 129976247, 129965446.
(5-L-Glutamyl)-L-amino acid <=> 5-Oxoproline + L-Amino acid (R03749, EC 4.3.2.9). Catalysed by gamma-glutamylcyclotransferase: 129974869, 129963705.
Glutathione => Glutathione disulfide. Lipid hydroperoxide + 2 Glutathione <=> Lipid + Glutathione disulfide + 2 H2O (R03167, EC 1.11.1.12). Catalysed by phospholipid-hydroperoxide glutathione peroxidase: 129963237.
RX + Glutathione => R-S-Glutathione. RX + Glutathione <=> Halide + R-S-Glutathione (R03522, EC 2.5.1.18). Catalysed by glutathione S-transferase: 129966111, 129958189, 129958625, 129958673, 129988891, 129958770, 129958843, 129959113, 129959516, 129959517, 129959965, 129960297, 129974855, 129975001, 129975002, 129975003, 129975004, 129975399, 129975772, 129963290, 129976047, 129976277, 129976278, 129963877, 129976674, 129980837; prostaglandin-H2 D-isomerase / glutathione transferase: 129980539, 129964004; glutathione S-transferase kappa 1: 129964286.
R-S-Glutathione => R-S-Cysteinylglycine + L-Glutamate. R-S-Glutathione + H2O <=> R-S-Cysteinylglycine + L-Glutamate (R03916, EC 2.3.2.2). Catalysed by gamma-glutamyltranspeptidase / glutathione hydrolase: 129989198; gamma-glutamyltranspeptidase / glutathione hydrolase / leukotriene-C4 hydrolase: 129976247, 129965446.
R-S-Cysteinylglycine => S-Substituted L-cysteine + Glycine. R-S-Cysteinylglycine + H2O <=> S-Substituted L-cysteine + Glycine (R04951, EC 3.4.11.1, 3.4.11.2). Catalysed by leucyl aminopeptidase: Dip-B; aminopeptidase N: 129960478, 129974927; cytosol aminopeptidase: 129969563.
Glutathione <=> Cys-Gly + 5-Oxoproline (R11861, EC 4.3.2.7). Catalysed by glutathione-specific gamma-glutamylcyclotransferase: 129966498, 129957418.
Glutathione => Glutathione disulfide. 2 Glutathione + ROOH <=> Glutathione disulfide + H2O + ROH (R12578, EC 1.11.1.27). Catalysed by peroxiredoxin 6: 129969480.
Spermidine => Spermine. S-Adenosylmethioninamine + Spermidine <=> 5'-Methylthioadenosine + Spermine (R02869, EC 2.5.1.22). Catalysed by spermine synthase: Sms (129985265).
Tryparedoxin => Tryparedoxin disulfide. 2'-Deoxyribonucleoside diphosphate + Tryparedoxin disulfide + H2O <=> Ribonucleoside diphosphate + Tryparedoxin (R08363, EC 1.17.4.1). Catalysed by ribonucleoside-diphosphate reductase subunit M1: 129957128, RnrL (129961234); ribonucleoside-diphosphate reductase subunit M2: RnrS (129964009).
Trypanothione => Trypanothione disulfide. 2'-Deoxyribonucleoside diphosphate + Trypanothione disulfide + H2O <=> Ribonucleoside diphosphate + Trypanothione (R08364, EC 1.17.4.1). Catalysed by ribonucleoside-diphosphate reductase subunit M1: 129957128, RnrL; ribonucleoside-diphosphate reductase subunit M2: RnrS.
NADP+ => NADPH. Isocitrate + NADP+ <=> 2-Oxoglutarate + CO2 + NADPH + H+ (R00267, EC 1.1.1.42). Catalysed by isocitrate dehydrogenase: Idh (129969995), 129965537.
NADP+ => NADPH. 6-Phospho-D-gluconate + NADP+ <=> D-Ribulose 5-phosphate + CO2 + NADPH + H+ (R01528, EC 1.1.1.44). Catalysed by 6-phosphogluconate dehydrogenase: Pgd (129987860).
NADP+ => NADPH. beta-D-Glucose 6-phosphate + NADP+ <=> D-Glucono-1,5-lactone 6-phosphate + NADPH + H+ (R02736, EC 1.1.1.363, 1.1.1.49). Catalysed by glucose-6-phosphate 1-dehydrogenase: Zw (129960600).
L-Ornithine => Putrescine. L-Ornithine <=> Putrescine + CO2 (R00670, EC 4.1.1.17). Catalysed by ornithine decarboxylase: 129971294, 129971484, 129971485, 129972115, 129975212, 129975523, 129975524, 129976121.
Putrescine => Spermidine. S-Adenosylmethioninamine + Putrescine <=> 5'-Methylthioadenosine + Spermidine (R01920, EC 2.5.1.16). Catalysed by spermidine synthase: 129957123, 129957172, 129957445, 129957660, 129988449.
Cadaverine => Aminopropylcadaverine. S-Adenosylmethioninamine + Cadaverine <=> 5'-Methylthioadenosine + Aminopropylcadaverine (R08359, EC 2.5.1.16). Catalysed by spermidine synthase: 129957123, 129957172, 129957445, 129957660, 129988449.

The pathway described above: Glutathione metabolism - Argiope bruennichi (wasp spider)
KEGG pathway abru00480
Class: Metabolism > Metabolism of other amino acids

[Modules complete in this genome]
Glutathione biosynthesis, glutamate => glutathione (M00118)
